A KEGG organism pathway
Organism: Corallococcus macrosporus HW-1 (Prokaryotes > Bacteria > Myxococcota > Corallococcus)
The steps and any description are KEGG's general ones. This genome's genes are matched to them by orthology.

Genes:
LILAB_14475: D-alanyl-D-alanine dipeptidase [K08641; EC 3.4.13.22]
LILAB_16510: D-ala D-ala ligase domain-containing protein [K01921; EC 6.3.2.4]
LILAB_35470: D-alanine--D-alanine ligase [K01921; EC 6.3.2.4]
LILAB_36195: D-alanine--D-alanine ligase [K01921; EC 6.3.2.4]
LILAB_10600: alanine racemase [K01775; EC 5.1.1.1]
LILAB_35505: UDP-N-acetylmuramoyl-tripeptide--D-alanyl-D-alanine ligase [K01929; EC 6.3.2.10]
mraY (LILAB_35500): phospho-N-acetylmuramoyl-pentapeptide-transferase [K01000; EC 2.7.8.13]
murG (LILAB_35485): undecaprenyldiphospho-muramoylpentapeptide beta-N-acetylglucosaminyltransferase [K02563; EC 2.4.1.227]
LILAB_24790: D-alanyl-D-alanine carboxypeptidase family protein [K07260; EC 3.4.17.14]

The pathway described above: Vancomycin resistance - Corallococcus macrosporus HW-1
KEGG pathway mfu01502
Class: Human Diseases > Drug resistance: antimicrobial
